# Valine, leucine and isoleucine biosynthesis - Priestia koreensis
KEGG pathway pks00290
Organism: Priestia koreensis (Prokaryotes > Bacteria > Bacilli > Priestia)
Genes are placed on KEGG's reference pathway by orthology. The organism may not use every step.
Class: Metabolism > Amino acid metabolism

Leucine biosynthesis, 2-oxoisovalerate => 2-oxoisocaproate (module M00432, complete in this genome)
1) 3-Methyl-2-oxobutanoic acid + Acetyl-CoA => alpha-Isopropylmalate. alpha-Isopropylmalate + CoA <=> Acetyl-CoA + 3-Methyl-2-oxobutanoic acid + H2O (R01213, EC 2.3.3.13). Catalysed by 2-isopropylmalate synthase: IE339_19965.
2) alpha-Isopropylmalate <=> (2R,3S)-3-Isopropylmalate. alpha-Isopropylmalate <=> 2-Isopropylmaleate + H2O (R03968, EC 4.2.1.33). Catalysed by 3-isopropylmalate/(R)-2-methylmalate dehydratase large subunit: leuC (IE339_19955); 3-isopropylmalate/(R)-2-methylmalate dehydratase small subunit: leuD (IE339_19950). Then: (2R,3S)-3-Isopropylmalate <=> 2-Isopropylmaleate + H2O (R04001, EC 4.2.1.33). Catalysed by 3-isopropylmalate/(R)-2-methylmalate dehydratase large subunit: leuC; 3-isopropylmalate/(R)-2-methylmalate dehydratase small subunit: leuD.
3) (2R,3S)-3-Isopropylmalate => 4-Methyl-2-oxopentanoate. (2R,3S)-3-Isopropylmalate + NAD+ <=> (2S)-2-Isopropyl-3-oxosuccinate + NADH + H+ (R04426, EC 1.1.1.85). Catalysed by 3-isopropylmalate dehydrogenase: leuB (IE339_19960). Then: 4-Methyl-2-oxopentanoate + CO2 <=> (2S)-2-Isopropyl-3-oxosuccinate (R01652). Non-enzymatic.

Valine/isoleucine biosynthesis, pyruvate => valine / 2-oxobutanoate => isoleucine (module M00019, partly present)
1) Pyruvate => (S)-2-Acetolactate. (S)-2-Acetolactate + CO2 <=> 2 Pyruvate (R00226, EC 2.2.1.6). Catalysed by acetolactate synthase I/II/III large subunit: alsS (IE339_13830), ilvB (IE339_19980); acetolactate synthase I/III small subunit: ilvN (IE339_19975).
2) (S)-2-Acetolactate <=> 3-Hydroxy-3-methyl-2-oxobutanoic acid (R05071, EC 1.1.1.86). Catalysed by ketol-acid reductoisomerase: ilvC (IE339_19970).
3) 3-Hydroxy-3-methyl-2-oxobutanoic acid <=> (R)-2,3-Dihydroxy-3-methylbutanoate. (R)-2,3-Dihydroxy-3-methylbutanoate + NADP+ <=> 3-Hydroxy-3-methyl-2-oxobutanoic acid + NADPH + H+ (R04440, EC 1.1.1.86). Catalysed by ketol-acid reductoisomerase: ilvC.
Alternative to steps 2-3: (S)-2-Acetolactate => (R)-2,3-Dihydroxy-3-methylbutanoate. (R)-2,3-Dihydroxy-3-methylbutanoate + NADP+ <=> (S)-2-Acetolactate + NADPH + H+ (R04439, EC 1.1.1.86). Catalysed by ketol-acid reductoisomerase: ilvC.
4) (R)-2,3-Dihydroxy-3-methylbutanoate => 3-Methyl-2-oxobutanoic acid. Reaction R04441. No gene is listed for this step.
5) 3-Methyl-2-oxobutanoic acid => L-Valine. L-Valine + 2-Oxoglutarate <=> 3-Methyl-2-oxobutanoic acid + L-Glutamate (R01214, EC 2.6.1.42). Catalysed by branched-chain amino acid aminotransferase: IE339_11930.
6) New starting compound: 2-Oxobutanoate => (S)-2-Aceto-2-hydroxybutanoate. Pyruvate + 2-Oxobutanoate <=> (S)-2-Aceto-2-hydroxybutanoate + CO2 (R08648, EC 2.2.1.6). Catalysed by acetolactate synthase I/II/III large subunit: alsS, ilvB; acetolactate synthase I/III small subunit: ilvN.
7) (S)-2-Aceto-2-hydroxybutanoate <=> (R)-3-Hydroxy-3-methyl-2-oxopentanoate (R05069, EC 1.1.1.86). Catalysed by ketol-acid reductoisomerase: ilvC.
8) (R)-3-Hydroxy-3-methyl-2-oxopentanoate <=> (R)-2,3-Dihydroxy-3-methylpentanoate. (R)-2,3-Dihydroxy-3-methylpentanoate + NADP+ <=> (R)-3-Hydroxy-3-methyl-2-oxopentanoate + NADPH + H+ (R05068, EC 1.1.1.86). Catalysed by ketol-acid reductoisomerase: ilvC.
9) (R)-2,3-Dihydroxy-3-methylpentanoate => (S)-3-Methyl-2-oxopentanoic acid. Reaction R05070. No gene is listed for this step.
10) (S)-3-Methyl-2-oxopentanoic acid => L-Isoleucine. L-Isoleucine + 2-Oxoglutarate <=> (S)-3-Methyl-2-oxopentanoic acid + L-Glutamate (R02199, EC 2.6.1.42). Catalysed by branched-chain amino acid aminotransferase: IE339_11930.

Isoleucine biosynthesis, pyruvate => 2-oxobutanoate (module M00535, partly present)
1) Pyruvate => (R)-2-Methylmalate. Reaction R07399. No gene is listed for this step.
2) (R)-2-Methylmalate => 2-Methylmaleate. (R)-2-Methylmalate <=> 2-Methylmaleate + H2O (R03896, EC 4.2.1.35). Catalysed by 3-isopropylmalate/(R)-2-methylmalate dehydratase large subunit: leuC; 3-isopropylmalate/(R)-2-methylmalate dehydratase small subunit: leuD.
3) 2-Methylmaleate => D-erythro-3-Methylmalate. 2-Methylmaleate + H2O <=> D-erythro-3-Methylmalate (R03898, EC 4.2.1.35). Catalysed by 3-isopropylmalate/(R)-2-methylmalate dehydratase large subunit: leuC; 3-isopropylmalate/(R)-2-methylmalate dehydratase small subunit: leuD.
4) D-erythro-3-Methylmalate => 2-Oxobutanoate. 2-Oxobutanoate + CO2 + NADH + H+ <=> D-erythro-3-Methylmalate + NAD+ (R00994, EC 1.1.1.85). Catalysed by 3-isopropylmalate dehydrogenase: leuB.

Further reactions
L-Threonine => 2-Oxobutanoate. L-Threonine <=> 2-Oxobutanoate + Ammonia (R00996, EC 4.3.1.19). Catalysed by threonine dehydratase: ilvA (IE339_06810).
3-Methyl-2-oxobutanoic acid => L-Valine. L-Valine + H2O + NAD+ <=> 3-Methyl-2-oxobutanoic acid + Ammonia + NADH + H+ (R01434, EC 1.4.1.9). Catalysed by leucine dehydrogenase: IE339_18530.
(S)-3-Methyl-2-oxopentanoic acid => L-Isoleucine. L-Isoleucine + NAD+ + H2O <=> (S)-3-Methyl-2-oxopentanoic acid + Ammonia + NADH + H+ (R02196, EC 1.4.1.9). Catalysed by leucine dehydrogenase: IE339_18530.
L-Leucine <=> 4-Methyl-2-oxopentanoate. L-Leucine + H2O + NAD+ <=> 4-Methyl-2-oxopentanoate + Ammonia + NADH + H+ (R01088, EC 1.4.1.9). Catalysed by leucine dehydrogenase: IE339_18530.
L-Leucine <=> 4-Methyl-2-oxopentanoate. L-Leucine + 2-Oxoglutarate <=> 4-Methyl-2-oxopentanoate + L-Glutamate (R01090, EC 2.6.1.42). Catalysed by branched-chain amino acid aminotransferase: IE339_11930.

Modules complete in this genome
Leucine biosynthesis, 2-oxoisovalerate => 2-oxoisocaproate (M00432)
